Organism: Rattus norvegicus (translated from human by orthology)

Regulation collected from pathway and interaction resources:
Signalling regulators without a cited paper, each activates [this gene product]: A0A0G2QBZ5, Rxra, Rxrg [Wang]; Ppara [SPIKE, Wang]
Ppara (Peroxisome proliferator-activated receptor alpha) induces transcription of [this gene product] [ExTRI, GEREDB, KEGG, NTNU.Curated, RegNetwork, TRED, DoRothEA confidence A; PMID 11101007, 11950789, 12127257, 12829994, 16357043, 16552476, 16675513, 17405874, 19366684, 20594415, 9354589]
Jun (Transcription factor Jun) induces transcription of [this gene product] [ExTRI, GEREDB, NTNU.Curated; PMID 17481938]
Pou2f1 induces transcription of [this gene product] [ExTRI, GEREDB, NTNU.Curated; PMID 17481938]

Target: Cyp4a10
Identifier: P08516
Protein name: Cytochrome P450 4A10